Folate biosynthesis in Hyperthermus butylicus DSM 5456
Subsystem of KBase model GCF_000015145.1, a genome-scale metabolic model of Hyperthermus butylicus DSM 5456. It holds 8 reactions and 1 gene.
The model file names no subsystems; reactions are grouped by the subsystem or pathway that their identifiers have in BiGG, VMH, KEGG or MetaCyc, so a group may be only a fragment of its pathway.

1. GTP 8,9-hydrolase, EC 3.5.4.16
   H2O + GTP => Formamidopyrimidine nucleoside triphosphate  (cytosol)
   Genes: folE

2. formamidopyrimidine nucleoside triphosphate amidohydrolase, EC 3.5.4.16
   H2O + Formamidopyrimidine nucleoside triphosphate <=> Formate + H+ + 2,5-Diaminopyrimidine nucleoside triphosphate  (cytosol)
   Genes: folE

3. 2,5-Diaminopyrimidine nucleoside triphosphate mutase, EC 3.5.4.16
   2,5-Diaminopyrimidine nucleoside triphosphate <=> 2,5-Diamino-6-(5'-triphosphoryl-3',4'-trihydroxy-2'-oxopentyl)- amino-4-oxopyrimidine  (cytosol)
   Genes: folE

4. 2-Amino-4-hydroxy-6-(erythro-1,2,3-trihydroxypropyl) dihydropteridine triphosphate hydrolase, EC 3.5.4.16
   2,5-Diamino-6-(5'-triphosphoryl-3',4'-trihydroxy-2'-oxopentyl)- amino-4-oxopyrimidine => H2O + 7,8-Dihydroneopterin 3'-triphosphate  (cytosol)
   Genes: folE

5. 2-Amino-4-hydroxy-6-(erythro-1,2,3-trihydroxypropyl) dihydropteridine triphosphate phosphohydrolase (alkaline optimum), EC 3.1.3.1
   3 H2O + 7,8-Dihydroneopterin 3'-triphosphate => 3 Phosphate + 3 H+ + Dihydroneopterin  (cytosol)

6. 2-amino-4-hydroxy-6-(D-erythro-1,2,3-trihydroxypropyl)-7,8-dihydropteridine glycolaldehyde-lyase, EC 4.1.2.25
   Dihydroneopterin => Glycolaldehyde + 6-hydroxymethyl dihydropterin  (cytosol)

7. 2-amino-4-hydroxy-6-hydroxymethyl-7,8-dihydropteridine:4-aminobenzoate 2-amino-4-hydroxydihydropteridine-6-methenyltransferase, EC 2.5.1.15
   ABEE + 6-hydroxymethyl dihydropterin => H2O + Dihydropteroate  (cytosol)

8. 7,8-dihydropteroate:L-glutamate ligase (ADP-forming), EC 6.3.2.12, 6.3.2.17
   ATP + L-Glutamate + Dihydropteroate => ADP + Phosphate + H+ + Dihydrofolate  (cytosol)